Glutathione metabolism - Marinobacter adhaerens
KEGG pathway mad00480
Organism: Marinobacter adhaerens (Prokaryotes > Bacteria > other Gammaproteobacteria > Marinobacter)
Genes are placed on KEGG's reference pathway by orthology. The organism may not use every step.
Class: Metabolism > Metabolism of other amino acids

Glutathione biosynthesis, glutamate => glutathione (module M00118, complete in this genome):
Step 1: L-Glutamate => gamma-L-Glutamyl-L-cysteine. ATP + L-Glutamate + L-Cysteine <=> ADP + Orthophosphate + gamma-L-Glutamyl-L-cysteine (R00894, EC 6.3.2.2). Catalysed by glutamate---cysteine ligase: gshA (HP15_217).
Step 2: gamma-L-Glutamyl-L-cysteine => Glutathione. ATP + gamma-L-Glutamyl-L-cysteine + Glycine <=> ADP + Orthophosphate + Glutathione (R00497, EC 6.3.2.3). Catalysed by glutathione synthase: gshB (HP15_3512).

Further reactions:
- 5-Oxoproline => L-Glutamate. ATP + 5-Oxoproline + 2 H2O <=> ADP + Orthophosphate + L-Glutamate (R00251, EC 3.5.2.9). Catalysed by 5-oxoprolinase (ATP-hydrolysing) subunit A: HP15_2685.
- NADPH + Glutathione disulfide => NADP+ + Glutathione. 2 Glutathione + NADP+ <=> Glutathione disulfide + NADPH + H+ (R00115, EC 1.8.1.7). Catalysed by glutathione reductase (NADPH): HP15_1612.
- Glutathione => Glutathione disulfide. Hydrogen peroxide + 2 Glutathione <=> Glutathione disulfide + 2 H2O (R00274, EC 1.11.1.9). Catalysed by glutathione peroxidase: HP15_4078, HP15_2094.
- Glutathione => Cys-Gly + L-Glutamate. Glutathione + H2O <=> Cys-Gly + L-Glutamate (R00494, EC 3.4.19.13). Catalysed by gamma-glutamyltranspeptidase / glutathione hydrolase: HP15_1357.
- Cys-Gly => Glycine + L-Cysteine. Cys-Gly + H2O <=> L-Cysteine + Glycine (R00899, EC 3.4.11.1, 3.4.11.2). Catalysed by leucyl aminopeptidase: HP15_1315; aminopeptidase N: pepN (HP15_1065).
- Glutathione + L-Amino acid => (5-L-Glutamyl)-L-amino acid + Cys-Gly. Glutathione + L-Amino acid <=> Cys-Gly + (5-L-Glutamyl)-L-amino acid (R01262, EC 2.3.2.2). Catalysed by gamma-glutamyltranspeptidase / glutathione hydrolase: HP15_1357.
- RX + Glutathione => R-S-Glutathione. RX + Glutathione <=> Halide + R-S-Glutathione (R03522, EC 2.5.1.18). Catalysed by glutathione S-transferase: HP15_3301, HP15_1430, HP15_2797, HP15_3369.
- R-S-Glutathione => R-S-Cysteinylglycine + L-Glutamate. R-S-Glutathione + H2O <=> R-S-Cysteinylglycine + L-Glutamate (R03916, EC 2.3.2.2). Catalysed by gamma-glutamyltranspeptidase / glutathione hydrolase: HP15_1357.
- R-S-Cysteinylglycine => S-Substituted L-cysteine + Glycine. R-S-Cysteinylglycine + H2O <=> S-Substituted L-cysteine + Glycine (R04951, EC 3.4.11.1, 3.4.11.2). Catalysed by leucyl aminopeptidase: HP15_1315; aminopeptidase N: pepN.
- Glutathione <=> Cys-Gly + 5-Oxoproline (R11861, EC 4.3.2.7). Catalysed by glutathione-specific gamma-glutamylcyclotransferase: HP15_3588.
- Glutathione => Glutathione disulfide. 2 Glutathione + ROOH <=> Glutathione disulfide + H2O + ROH (R12578, EC 1.11.1.27). Catalysed by glutaredoxin/glutathione-dependent peroxiredoxin: HP15_3621.
- NADP+ => NADPH. Isocitrate + NADP+ <=> 2-Oxoglutarate + CO2 + NADPH + H+ (R00267, EC 1.1.1.42). Catalysed by isocitrate dehydrogenase: HP15_3800, HP15_1636.
- NADP+ => NADPH. beta-D-Glucose 6-phosphate + NADP+ <=> D-Glucono-1,5-lactone 6-phosphate + NADPH + H+ (R02736, EC 1.1.1.363, 1.1.1.49). Catalysed by glucose-6-phosphate 1-dehydrogenase: zwf (HP15_2179).
- L-Ornithine => Putrescine. L-Ornithine <=> Putrescine + CO2 (R00670, EC 4.1.1.17). Catalysed by ornithine decarboxylase: ldc (HP15_3785).
- Putrescine => Spermidine. S-Adenosylmethioninamine + Putrescine <=> 5'-Methylthioadenosine + Spermidine (R01920, EC 2.5.1.16). Catalysed by spermidine synthase: speE (HP15_273), HP15_3837.
- Cadaverine => Aminopropylcadaverine. S-Adenosylmethioninamine + Cadaverine <=> 5'-Methylthioadenosine + Aminopropylcadaverine (R08359, EC 2.5.1.16). Catalysed by spermidine synthase: speE, HP15_3837.

Modules complete in this genome:
- Glutathione biosynthesis, glutamate => glutathione (M00118)
